Inhibitors of metabolism in melanoma therapy
Organism: Canis familiaris. WikiPathways WP5609.
This pathway was inferred from Homo sapiens pathway WP5609.gpml (WP5609_r142302) with a 94.0% conversion rate.
Classified as: gluconeogenesis pathway; citric acid cycle pathway; glycolysis/gluconeogenesis pathway; melanoma pathway; glycolysis pathway; altered metabolic pathway

Key metabolic pathways in melanoma, glycolytic pathway, TCA cycle, glutamine metabolism, and oxidative phosphorylation, with potential therapeutic targets and inhibitors. Inhibitors targeting critical metabolic nodes are outlined in teal. 

This pathway is based on Figure 1 in Shen et al.

How the pathway is wired (the order is not curated; it follows the arrows of the diagram):
1. Glucose is linked to Glucose (inhibited by 2-Deoxy-D-glucose; stimulated by SLC2A1)
2. Glucose => Glucose-6P
3. Glucose-6P + NADP => PGLS + NADPH (catalysed by G6PD)
4. Glucose-6P => Fructose 6P (dashed line)
5. Fructose 6P => Fructose 1,6-bisphosphate (catalysed by PFKFB2)
6. Fructose 1,6-bisphosphate => P-enolpyruvate (dashed line)
7. P-enolpyruvate => Pyruvate (catalysed by (PKM1, PKM2, PKLR))
8. Pyruvate is linked to Pyruvate
9. Pyruvate => Acetyl-CoA (catalysed by PDHA1:DLAT:DLD complex)
10. Acetyl-CoA -> Citric acid
11. Citric acid -> Isocitric acid
12. Isocitric acid -> alpha-Ketoglutaric acid
13. alpha-Ketoglutaric acid -> succinyl-CoA
14. succinyl-CoA -> Succinate
15. Succinate -> Fumarate
16. Fumarate -> Malate
17. Malate -> Oxaloacetate
18. Oxaloacetate -> Acetyl-CoA
19. (BRAF, RAF1, ARAF) -> (MAP2K1, MAP2K2)
20. (BRAF, RAF1, ARAF) -| MITF
21. (MAP2K1, MAP2K2) -> (MAPK1, MAPK3)
22. (MAPK1, MAPK3) -> (RPS6KA3, RPS6KA2, RPS6KA1)
23. (RPS6KA3, RPS6KA2, RPS6KA1) -> PFKFB2
24. MITF -> PPARGC1A
25. (AZD8055, AZD2014) -| MTOR:RPTOR:MLST8 complex
26. MTOR:RPTOR:MLST8 complex -> PPARGC1A
27. (SR-18292, XCT790) -| PPARGC1A
28. 2-AAPA -| GSR
29. MTyr-OANPs -> L-Tyrosine
30. L-Tyrosine => L-DOPA
31. L-DOPA => Indole-5,6-quinone
32. Indole-5,6-quinone -| (PKM1, PKM2, PKLR)
33. (DET, DETD-35) catalyses GPX4
34. L-OOH => L-OH (catalysed by GPX4)
35. AZD3965 -| SLC16A1 (LOC119866851)
36. DCA -| PDK
37. PDK -> PDHA1:DLAT:DLD complex
38. NAM => NMN (catalysed by NAMPT)
39. NAM => NAD
40. NMN => NAD
41. Etomoxir -| CPT1A
42. (FK866, GMKX1778) -| NAMPT
43. Acetate => Acetyl-CoA (catalysed by ACSS1)
44. FA-CoA => Acetyl-CoA (catalysed by CPT1A)
45. Gamitrinib -| TRAP1
46. Glutamine is linked to Glutamine (stimulated by SLC1A5)
47. Glutamine => Glutamate (catalysed by GLS)
48. Glutamate => alpha-Ketoglutaric acid
49. (BPTES, CB-839, L-DON) -| GLS
50. (OPi, Phenformin) -| [Electron transport chain: OXPHOS system in mitochondria]
51. Glutathione => GSSG (catalysed by GPX4)
52. GSSG + NADPH => Glutathione + NADP (catalysed by GSR)
53. Lactate <=> Pyruvate (catalysed by (LDHA, LDHB (LOC609911)))
54. Lactate is linked to Lactate (stimulated by SLC16A3)
55. Lactate is linked to Lactate (stimulated by SLC16A1 (LOC119866851))

Members (37): GLS, MAPK1, RPS6KA3, TRAP1, ACSS1, SLC1A5, RPS6KA2, PGLS, GSR, NAMPT, LOC119866851, CPT1A, SLC16A3, PKM1, LDHA, SLC2A1, LOC609911, PFKFB2, PKM2, PKLR, G6PD, GPX4, PDHA1, DLAT, DLD, RPS6KA1, MAPK3, BRAF, RAF1, ARAF, MITF, MAP2K1, MAP2K2, PPARGC1A, MTOR, RPTOR, MLST8

Compounds: OPi, FK866, SR-18292, L-Tyrosine, DET, NMN, 2-AAPA, DCA, BPTES, AZD8055, GSSG, XCT790, Glutathione, L-OH, Citric acid, Etomoxir, Acetate, Indole-5,6-quinone, Glucose, AZD2014, NADPH, FA-CoA, NAM, 2-Deoxy-D-glucose, Gamitrinib, L-DOPA, AZD3965, MTyr-OANPs, Pyruvate, Lactate, P-enolpyruvate, Fructose 6P, Acetyl-CoA, Glucose-6P, Isocitric acid, alpha-Ketoglutaric acid, succinyl-CoA, Succinate, Fumarate, Malate, Oxaloacetate, Glutamate, Glutamine, CB-839, L-DON, Fructose 1,6-bisphosphate, NADP, DETD-35, L-OOH, GMKX1778, NAD, Phenformin

Linked pathways: Electron transport chain: OXPHOS system in mitochondria; TCA cycle
Notes on components:
- TRAP1: Mitochondrial Hsp90
- Glucose-6P: Glucose-6-Phosphate (2-)
Literature for components:
- FK866: PMID 29309612
- DET: PMID 35231572
- 2-AAPA: PMID 30086340
- ACSS1: PMID 39579354
- DCA: PMID 31375515
- BPTES: PMID 26699902
- AZD8055: PMID 25297634
- XCT790: PMID 37758066
- Etomoxir: PMID 37419033
- 2-Deoxy-D-glucose: PMID 25218591, 39536973
- Gamitrinib: PMID 27043285
- MTyr-OANPs: PMID 38862714
- Glutamine: PMID 32620791
- CB-839: PMID 34862480
- L-DON: PMID 26139106
- RPS6KA1: PMID 29440170
- BRAF: PMID 23477830
References:
- Gopal YN et al. (2014) Inhibition of mTORC1/2 overcomes resistance to MAPK pathway inhibitors mediated by PGC1α and oxidative phosphorylation in melanoma. Cancer Res. PMID 25297634
- Chang MT et al. (2022) Phyto-sesquiterpene lactones DET and DETD-35 induce ferroptosis in vemurafenib sensitive and resistant melanoma via GPX4 inhibition and metabolic reprogramming. Pharmacol Res. PMID 35231572
- Li X et al. (2018) Glutathione reductase-mediated thiol oxidative stress suppresses metastasis of murine melanoma cells. Free Radic Biol Med. PMID 30086340
- Jeong DI et al. (2025) Cellulose nanocrystal-annealed hydrogel system for local chemo-metabolic therapy of melanoma. J Control Release. PMID 39536973
- Zhang G et al. (2016) Targeting mitochondrial biogenesis to overcome drug resistance to MAPK inhibitors. J Clin Invest. PMID 27043285
- Hlavaty SI et al. (2024) ACSS1-dependent acetate utilization rewires mitochondrial metabolism to support AML and melanoma tumor growth and metastasis. Cell Rep. PMID 39579354
- Audrito V et al. (2018) Nicotinamide Phosphoribosyltransferase (NAMPT) as a Therapeutic Target in BRAF-Mutated Metastatic Melanoma. J Natl Cancer Inst. PMID 29309612
- Aloia A et al. (2019) A Fatty Acid Oxidation-dependent Metabolic Shift Regulates the Adaptation of BRAF-mutated Melanoma to MAPK Inhibitors. Clin Cancer Res. PMID 31375515
- Zhang D et al. (2014) 2-Deoxy-D-glucose targeting of glucose metabolism in cancer cells as a potential therapy. Cancer Lett. PMID 25218591
- Chen Y et al. (2024) Nutrient-delivery and metabolism reactivation therapy for melanoma. Nat Nanotechnol. PMID 38862714
- Houles T et al. (2018) RSK Regulates PFK-2 Activity to Promote Metabolic Rewiring in Melanoma. Cancer Res. PMID 29440170
- Hernandez-Davies JE et al. (2015) Vemurafenib resistance reprograms melanoma cells towards glutamine dependence. J Transl Med. PMID 26139106
- Ishak Gabra MB et al. (2020) Dietary glutamine supplementation suppresses epigenetically-activated oncogenic pathways to inhibit melanoma tumour growth. Nat Commun. PMID 32620791
- Fontana F et al. (2024) PGC1-α-driven mitochondrial biogenesis contributes to a cancer stem cell phenotype in melanoma. Biochim Biophys Acta Mol Basis Dis. PMID 37758066
- Shen D et al. (2025) Metabolic reprogramming in melanoma therapy. Cell Death Discov. PMID 40617808
- Stine ZE et al. (2022) Targeting cancer metabolism in the era of precision oncology. Nat Rev Drug Discov. PMID 34862480
- Rodrigues MF et al. (2016) Enhanced OXPHOS, glutaminolysis and β-oxidation constitute the metastatic phenotype of melanoma cells. Biochem J. PMID 26699902
- Shin S et al. (2023) Fatty acid oxidation supports melanoma cell migration through autophagy regulation. Biochem Biophys Res Commun. PMID 37419033
- Haq R et al. (2013) Oncogenic BRAF regulates oxidative metabolism via PGC1α and MITF. Cancer Cell. PMID 23477830